# RNA processing > organelle machinery > RNA modification > C-to-U RNA editing > PPR-type RNA editing factor activities > RNA editing factor (DYW7)

Organism: Dioscorea dumetorum
Source: MapMan bin assignment (PLAZA 5.0)

Genes assigned to this bin (1):
- DDU539G0022

Identifier: 16.11.3.3.4.32
Parent bin: RNA processing > organelle machinery > RNA modification > C-to-U RNA editing > PPR-type RNA editing factor activities
